A KEGG organism pathway
Organism: Halyomorpha halys (brown marmorated stink bug) (Eukaryotes > Animals > Insects > other Insecta)
Genes are placed on KEGG's reference pathway by orthology. The organism may not use every step.

Genes:
Fas2 (106681704): fasciclin-2 isoform X1 [K06491]
106679106: NPC intracellular cholesterol transporter 1 homolog 1b-like [K12385]
Npc1a (106682943): NPC intracellular cholesterol transporter 1 isoform X1 [K12385]

The pathway described above: Virion - Ebolavirus, Lyssavirus and Morbillivirus - Halyomorpha halys (brown marmorated stink bug)
KEGG pathway hhal03265
Class: Genetic Information Processing > Information processing in viruses
